Gluconeogenesis in Gracilibacillus salitolerans

Class: Carbohydrate biosynthesis. Proteins placed by automatic annotation (unreviewed entries).

Member: fructose-bisphosphatase (EC 3.1.3.11). Genes: fbp (GI584_06480, A0A5Q2TFV1)
  beta-D-fructose 1,6-bisphosphate + H2O = beta-D-fructose 6-phosphate + phosphate [RHEA:11064]
Member: glucose-6-phosphate isomerase (EC 5.3.1.9). Genes: pgi (GI584_09540, A0A5Q2THC8)
  alpha-D-glucose 6-phosphate = beta-D-fructose 6-phosphate [RHEA:11816]
Member: triose-phosphate isomerase (EC 5.3.1.1). Genes: tpiA (GI584_08965, A0A5Q2TH23)
  D-glyceraldehyde 3-phosphate = dihydroxyacetone phosphate [RHEA:18585]
Member: phosphoenolpyruvate carboxykinase (ATP) (EC 4.1.1.49). Genes: pckA (GI584_23500, A0A5Q2TQ20)
  oxaloacetate + ATP = phosphoenolpyruvate + ADP + CO2 [RHEA:18617]
